Pathway: Glycosphingolipid biosynthesis - ganglio series - Lodderomyces elongisporus
KEGG pathway lel00604
Organism: Lodderomyces elongisporus (Eukaryotes > Fungi > Ascomycetes > Pichiomycetes)
Derived from the reference map by orthology, which does not show that the pathway is active here.
Class: Metabolism > Glycan biosynthesis and metabolism

[Reactions]
* GM2 => GM3. GM2 + H2O <=> GM3 + N-Acetyl-D-galactosamine (R06004, EC 3.2.1.52). Catalysed by hexosaminidase: HEX1 (PVL30_004510).

[Other genes on the map]
* PVL30_004160: uncharacterized protein [K03372; EC 2.3.1.-]
